fatty acid beta-oxidation I in Roseitalea porphyridii
Subsystem of Roseitalea-porphyridii (paromita98/RECONSTRUCTION-OF-GENOME-SCALE-METABOLIC-MODEL), a genome-scale metabolic model of Roseitalea porphyridii. It holds 67 reactions and 5 genes.

reaction | equation | compartment | EC | gene rule | PMID
Succinyl-CoA:acetyl-CoA C-acyltransferase | CoA + 3-Oxoadipyl-CoA => Acetyl-CoA + Succinyl-CoA | cytosol | 2.3.1.9, 2.3.1.16 | - | -
acetyl-CoA:propanoyl-CoA 2-C-acetyltransferase | Acetyl-CoA + Propionyl-CoA <=> CoA + 2-Methylacetoacetyl-CoA | cytosol | 2.3.1.9, 2.3.1.16 | - | -
butanoyl-CoA:acetyl-CoA C-butanoyltransferase | Acetyl-CoA + Butyryl-CoA <=> CoA + 3-Oxohexanoyl-CoA | cytosol | 2.3.1.9, 2.3.1.16 | - | -
(S)-Hydroxyhexanoyl-CoA:NAD+ oxidoreductase | NAD + (S)-Hydroxyhexanoyl-CoA <=> H+ + NADH + 3-Oxohexanoyl-CoA | cytosol | 1.1.1.35 | NZ_CP036532_1_2273788_2271812 or NZ_CP036532_1_379299_381452 | -
Octanoyl-CoA:acetyl-CoA C-acyltransferase | Acetyl-CoA + Octanoyl-CoA <=> CoA + 3-Oxodecanoyl-CoA | cytosol | 2.3.1.9, 2.3.1.16 | - | -
(S)-Hydroxydecanoyl-CoA:NAD+ oxidoreductase | NAD + (S)-Hydroxydecanoyl-CoA <=> H+ + NADH + 3-Oxodecanoyl-CoA | cytosol | 1.1.1.35 | NZ_CP036532_1_2273788_2271812 or NZ_CP036532_1_379299_381452 | -
myristoyl-CoA:acetylCoA C-myristoyltransferase | Acetyl-CoA + Myristoyl-CoA <=> CoA + 3-Oxopalmitoyl-CoA | cytosol | 2.3.1.9, 2.3.1.16 | - | -
(S)-3-Hydroxyhexadecanoyl-CoA:NAD+ oxidoreductase | NAD + (S)-3-Hydroxyhexadecanoyl-CoA <=> H+ + NADH + 3-Oxopalmitoyl-CoA | cytosol | 1.1.1.35 | NZ_CP036532_1_2273788_2271812 or NZ_CP036532_1_379299_381452 | -
Decanoyl-CoA:acetyl-CoA C-acyltransferase | Acetyl-CoA + Decanoyl-CoA <=> CoA + 3-Oxododecanoyl-CoA | cytosol | 2.3.1.9, 2.3.1.16 | - | -
(S)-3-Hydroxydodecanoyl-CoA:NAD+ oxidoreductase | NAD + (S)-3-Hydroxydodecanoyl-CoA <=> H+ + NADH + 3-Oxododecanoyl-CoA | cytosol | 1.1.1.35 | NZ_CP036532_1_2273788_2271812 or NZ_CP036532_1_379299_381452 | -
Hexanoyl-CoA:acetyl-CoA C-acyltransferase | Acetyl-CoA + Hexanoyl-CoA <=> CoA + 3-Oxooctanoyl-CoA | cytosol | 2.3.1.9, 2.3.1.16 | - | -
(S)-Hydroxyoctanoyl-CoA:NAD+ oxidoreductase | NAD + (S)-Hydroxyoctanoyl-CoA <=> H+ + NADH + 3-Oxooctanoyl-CoA | cytosol | 1.1.1.35 | NZ_CP036532_1_2273788_2271812 or NZ_CP036532_1_379299_381452 | -
rxn03796 | CoA + Benzoyl acetyl-CoA <=> H+ + Acetyl-CoA + Benzoyl-CoA | cytosol | 2.3.1.9, 2.3.1.16 | - | -
Acyl-CoA:acetyl-CoA C-acyltransferase | Acetyl-CoA + Acyl-CoA <=> CoA + 3-Oxoacyl-CoA | cytosol | 2.3.1.9, 2.3.1.16 | - | -
(3S)-3-Hydroxyacyl-CoA:NAD+ oxidoreductase | NAD + (S)-3-Hydroxyacyl-CoA <=> H+ + NADH + 3-Oxoacyl-CoA | cytosol | 1.1.1.35 | NZ_CP036532_1_2273788_2271812 or NZ_CP036532_1_379299_381452 | -
Lauroyl-CoA:acetyl-CoA C-acyltransferase | Acetyl-CoA + Lauroyl-CoA <=> CoA + 3-Oxotetradecanoyl-CoA | cytosol | 2.3.1.9, 2.3.1.16 | - | -
(S)-3-Hydroxytetradecanoyl-CoA:NAD+ oxidoreductase | H+ + NADH + 3-Oxotetradecanoyl-CoA => NAD + (S)-3-Hydroxytetradecanoyl-CoA | cytosol | 1.1.1.35 | NZ_CP036532_1_2273788_2271812 or NZ_CP036532_1_379299_381452 | -
(S)-3-Hydroxytetradecanoyl-CoA hydro-lyase | (S)-3-Hydroxytetradecanoyl-CoA <=> H2O + (2E)-Tetradecenoyl-CoA | cytosol | 4.2.1.17 | NZ_CP036532_1_2273782_2271833 or NZ_CP036532_1_379266_381437 | -
rxn07681 | Acetyl-CoA + OPC6-CoA <=> CoA + 3-Oxo-OPC8-CoA | cytosol | 2.3.1.9, 2.3.1.16 | - | -
rxn07680 | NAD + 3-Hydroxy-OPC8-CoA <=> H+ + NADH + 3-Oxo-OPC8-CoA | cytosol | 1.1.1.35 | NZ_CP036532_1_2273788_2271812 or NZ_CP036532_1_379299_381452 | -
rxn07685 | Acetyl-CoA + OPC4-CoA <=> CoA + 3-Oxo-OPC6-CoA | cytosol | 2.3.1.9, 2.3.1.16 | - | -
rxn07684 | NAD + 3-Hydroxy-OPC6-CoA <=> H+ + NADH + 3-Oxo-OPC6-CoA | cytosol | 1.1.1.35 | NZ_CP036532_1_2273788_2271812 or NZ_CP036532_1_379299_381452 | -
rxn07689 | Acetyl-CoA + (+)-7-Isojasmonic acid CoA <=> CoA + 3-Oxo-OPC4-CoA | cytosol | 2.3.1.9, 2.3.1.16 | - | -
rxn07688 | NAD + 3-Hydroxy-OPC4-CoA <=> H+ + NADH + 3-Oxo-OPC4-CoA | cytosol | 1.1.1.35 | NZ_CP036532_1_2273788_2271812 or NZ_CP036532_1_379299_381452 | -
rxn07727 | Acetyl-CoA + (4Z,7Z,10Z,13Z,16Z,19Z)-Docosahexaenoyl-CoA <=> CoA + (6Z,9Z,12Z,15Z,18Z,21Z)-3-Oxotetracosahexa-6,9,12,15,18,21-enoyl-CoA | cytosol | 2.3.1.9, 2.3.1.16 | - | -
rxn07743 | Acetyl-CoA + (4Z,7Z,10Z,13Z,16Z)-Docosapentaenoyl-CoA <=> CoA + (6Z,9Z,12Z,15Z,18Z)-3-Oxotetracosapenta-6,9,12,15,18-enoyl-CoA | cytosol | 2.3.1.9, 2.3.1.16 | - | -
7-methyl-3-oxo-6-octenoyl-CoA:acetyl-CoA C-acyltransferase | CoA + 7-Methyl-3-oxo-6-octenoyl-CoA <=> Acetyl-CoA + 5-Methylhex-4-enoyl-CoA | cytosol | 2.3.1.9, 2.3.1.16 | - | -
3-methylcrotonyl-CoA:acetyl-CoA C-acyltransferase | CoA + 5-Methyl-3-oxo-4-hexenoyl-CoA <=> H+ + Acetyl-CoA + Dimethylacryloyl-CoA | cytosol | 2.3.1.9, 2.3.1.16 | - | -
3-Hydroxyisopentyl-CoA hydro-lyase | 3-Hydroxyisovaleryl-CoA <=> H2O + H+ + Dimethylacryloyl-CoA | cytosol | 4.2.1.17 | NZ_CP036532_1_2273782_2271833 or NZ_CP036532_1_379266_381437 | -
(S)-3-Hydroxybutanoyl-CoA:NAD+ oxidoreductase | NAD + (S)-3-Hydroxybutyryl-CoA <=> H+ + NADH + Acetoacetyl-CoA | cytosol | 1.1.1.35 | NZ_CP036532_1_2273788_2271812 or NZ_CP036532_1_379299_381452 | -
3-Hydroxypropionyl-CoA hydro-lyase | 3-Hydroxypropanoyl-CoA <=> H2O + Acrylyl-CoA | cytosol | 4.2.1.17 | NZ_CP036532_1_2273782_2271833 or NZ_CP036532_1_379266_381437 | -
(S)-3-Hydroxybutanoyl-CoA 3-epimerase | (S)-3-Hydroxybutyryl-CoA <=> (R)-3-Hydroxybutanoyl-CoA | cytosol | 5.1.2.3 | NZ_CP036532_1_2273782_2271833 or NZ_CP036532_1_379266_381437 | -
3-cis-Dodecenoyl-CoA delta3-cis-delta2-trans-isomerase | (3Z)-Dodecenoyl-CoA <=> H+ + (2E)-Dodecenoyl-CoA | cytosol | 5.3.3.8 | NZ_CP036532_1_2273782_2271833 or NZ_CP036532_1_379266_381437 | -
(S)-3-Hydroxydodecanoyl-CoA hydro-lyase | (S)-3-Hydroxydodecanoyl-CoA <=> H2O + (2E)-Dodecenoyl-CoA | cytosol | 4.2.1.17 | NZ_CP036532_1_2273782_2271833 or NZ_CP036532_1_379266_381437 | -
(2S,3S)-3-Hydroxy-2-methylbutanoyl-CoA hydro-liase | 2-methyl-3-hydroxy-butyryl-CoA <=> H2O + Tiglyl-CoA | cytosol | 4.2.1.17 | NZ_CP036532_1_2273782_2271833 or NZ_CP036532_1_379266_381437 | -
Enoyl-CoA-hydratase-1 | H2O + H+ + Tiglyl-CoA <=> 3-Hydroxy-2-methyl-butyryl-CoA | cytosol | 4.2.1.17 | NZ_CP036532_1_2273782_2271833 or NZ_CP036532_1_379266_381437 | -
(S)-3-Hydroxyisobutyryl-CoA hydro-lyase | H2O + Methacrylyl-CoA <=> (S)-3-Hydroxyisobutyryl-CoA | cytosol | 4.2.1.17 | NZ_CP036532_1_2273782_2271833 or NZ_CP036532_1_379266_381437 | -
(S)-3-Hydroxyhexadecanoyl-CoA hydro-lyase | (S)-3-Hydroxyhexadecanoyl-CoA <=> H2O + (2E)-Hexadecenoyl-CoA | cytosol | 4.2.1.17 | NZ_CP036532_1_2273782_2271833 or NZ_CP036532_1_379266_381437 | -
(S)-Hydroxydecanoyl-CoA hydro-lyase | (S)-Hydroxydecanoyl-CoA <=> H2O + (2E)-Decenoyl-CoA | cytosol | 4.2.1.17 | NZ_CP036532_1_2273782_2271833 or NZ_CP036532_1_379266_381437 | -
(S)-Hydroxyoctanoyl-CoA hydro-lyase | (S)-Hydroxyoctanoyl-CoA <=> H2O + (2E)-Octenoyl-CoA | cytosol | 4.2.1.17 | NZ_CP036532_1_2273782_2271833 or NZ_CP036532_1_379266_381437 | -
(S)-Hydroxyhexanoyl-CoA hydro-lyase | (S)-Hydroxyhexanoyl-CoA <=> H2O + (2E)-Hexenoyl-CoA | cytosol | 4.2.1.17 | NZ_CP036532_1_2273782_2271833 or NZ_CP036532_1_379266_381437 | -
cis,cis-3,6-Dodecadienoyl-CoA delta3-cis-delta2-trans-isomerase | cis,cis-3,6-Dodecadienoyl-CoA <=> trans,cis-Lauro-2,6-dienoyl-CoA | cytosol | 5.3.3.8 | NZ_CP036532_1_2273782_2271833 or NZ_CP036532_1_379266_381437 | -
3alpha,7alpha,24-trihydroxy-5beta-cholestanoyl-CoA:NAD+ oxidoreductase | NAD + 3alpha,7alpha,24-Trihydroxy-5beta-cholestanoyl-CoA <=> H+ + NADH + 3alpha,7alpha-Dihydroxy-5beta-24-oxocholestanoyl-CoA | cytosol | 1.1.1.35 | NZ_CP036532_1_2273788_2271812 or NZ_CP036532_1_379299_381452 | -
acetyl-CoA C-acyltransferase, putative / 3-ketoacyl-CoA thiolase, putative | CoA + 3alpha,7alpha-Dihydroxy-5beta-24-oxocholestanoyl-CoA => Propionyl-CoA + Chenodeoxyglycocholoyl-CoA | cytosol | 2.3.1.9, 2.3.1.16 | - | -
3alpha,7alpha,12alpha,24-tetrahydroxy-5beta-cholestanoyl-CoA:NAD+ oxidoreductase | NAD + 3alpha,7alpha,12alpha,24-Tetrahydroxy-5beta-cholestanoyl-CoA <=> H+ + NADH + 3alpha,7alpha,12alpha-Trihydroxy-5beta-24-oxocholestanoyl-CoA | cytosol | 1.1.1.35 | NZ_CP036532_1_2273788_2271812 or NZ_CP036532_1_379299_381452 | -
3alpha,7alpha,12alpha,24-tetrahydroxy-5beta-cholestanoyl-CoA:NAD+ oxidoreductase | NAD + (24R,25R)-3alpha,7alpha,12alpha,24-Tetrahydroxy-5beta-cholestan-26- oyl-CoA <=> H+ + NADH + 3alpha,7alpha,12alpha-Trihydroxy-5beta-24-oxocholestanoyl-CoA | cytosol | 1.1.1.35 | NZ_CP036532_1_2273788_2271812 or NZ_CP036532_1_379299_381452 | -
(3S)-3-Hydroxyacyl-CoA:NAD+ oxidoreductase | NAD + (Hydroxymethylphenyl)succinyl-CoA <=> H+ + NADH + Benzoylsuccinyl-CoA | cytosol | 1.1.1.35 | NZ_CP036532_1_2273788_2271812 or NZ_CP036532_1_379299_381452 | -
cis-2-Methyl-5-isopropylhexa-2,5-dienoyl-CoA hydro-lyase | H2O + cis-2-Methyl-5-isopropylhexa-2,5-dienoyl-CoA <=> 3-Hydroxy-2,6-dimethyl-5-methylene-heptanoyl-CoA | cytosol | 4.2.1.17 | NZ_CP036532_1_2273782_2271833 or NZ_CP036532_1_379266_381437 | -
trans-2-Methyl-5-isopropylhexa-2,5-dienoyl-CoA hydro-lyase | H2O + trans-2-Methyl-5-isopropylhexa-2,5-dienoyl-CoA <=> 3-Hydroxy-2,6-dimethyl-5-methylene-heptanoyl-CoA | cytosol | 4.2.1.17 | NZ_CP036532_1_2273782_2271833 or NZ_CP036532_1_379266_381437 | -
(S)-3-hydroxyacyl-CoA:NAD+ oxidoreductase | H+ + NADH + 3-Oxoadipyl-CoA => NAD + (3S)-3-Hydroxyadipyl-CoA | cytosol | 1.1.1.35 | NZ_CP036532_1_2273788_2271812 or NZ_CP036532_1_379299_381452 | -
(3S)-3-hydroxyacyl-CoA hydro-lyase | H2O + 5-Carboxy-2-pentenoyl-CoA <=> H+ + (3S)-3-Hydroxyadipyl-CoA | cytosol | 4.2.1.17 | NZ_CP036532_1_2273782_2271833 or NZ_CP036532_1_379266_381437 | -
(3S)-3-Hydroxyacyl-CoA hydro-lyase | (S)-3-Hydroxyacyl-CoA <=> H2O + trans-2-Enoyl-CoA | cytosol | 4.2.1.17 | NZ_CP036532_1_2273782_2271833 or NZ_CP036532_1_379266_381437 | -
(3R)-3-Hydroxyacyl-CoA hydro-lyase | (R)-3-Hydroxyacyl-CoA <=> H2O + cis-2,3-Dehydroacyl-CoA | cytosol | 4.2.1.17 | NZ_CP036532_1_2273782_2271833 or NZ_CP036532_1_379266_381437 | -
(S)-3-Hydroxycapryloyl-CoA 3-epimerase | (S)-3-Hydroxycapryloyl-CoA <=> (R)-3-Hydroxycapryloyl-CoA | cytosol | 5.1.2.3 | NZ_CP036532_1_2273782_2271833 or NZ_CP036532_1_379266_381437 | -
rxn07679 | 3-Hydroxy-OPC8-CoA <=> H2O + trans-2-Enoyl-OPC8-CoA | cytosol | 4.2.1.17 | NZ_CP036532_1_2273782_2271833 or NZ_CP036532_1_379266_381437 | -
rxn07683 | 3-Hydroxy-OPC6-CoA <=> H2O + trans-2-Enoyl-OPC6-CoA | cytosol | 4.2.1.17 | NZ_CP036532_1_2273782_2271833 or NZ_CP036532_1_379266_381437 | -
rxn07687 | 3-Hydroxy-OPC4-CoA <=> H2O + trans-2-Enoyl-OPC4-CoA | cytosol | 4.2.1.17 | NZ_CP036532_1_2273782_2271833 or NZ_CP036532_1_379266_381437 | -
3-hydroxy-5-methylhex-4-enoyl-CoA hydro-lyase | H2O + (2E)-5-Methylhexa-2,4-dienoyl-CoA <=> 3-Hydroxy-5-methylhex-4-enoyl-CoA | cytosol | 4.2.1.17 | NZ_CP036532_1_2273782_2271833 or NZ_CP036532_1_379266_381437 | -
3-hydroxy-5-methylhex-4-enoyl-CoA:NAD+ oxidoreductase | NAD + 3-Hydroxy-5-methylhex-4-enoyl-CoA <=> H+ + NADH + 5-Methyl-3-oxo-4-hexenoyl-CoA | cytosol | 1.1.1.35 | NZ_CP036532_1_2273788_2271812 or NZ_CP036532_1_379299_381452 | -
3-hydroxyacyl-CoA dehydratase (3-hydroxyoctadecanoyl-CoA) | (S)-3-Hydroxyoctadecanoyl-CoA <=> H2O + (2E)-Octadecenoyl-CoA | cytosol | 4.2.1.17 | NZ_CP036532_1_2273782_2271833 or NZ_CP036532_1_379266_381437 | -
3-hydroxyacyl-CoA dehydrogenase (3-oxooctadecanoyl-CoA) | NAD + (S)-3-Hydroxyoctadecanoyl-CoA => H+ + NADH + 3-Oxostearoyl-CoA | cytosol | 1.1.1.35 | NZ_CP036532_1_2273788_2271812 or NZ_CP036532_1_379299_381452 | -
3-ketoacyl-CoA thiolase | CoA + 3-Oxostearoyl-CoA => H+ + Acetyl-CoA + Palmitoyl-CoA | cytosol | 2.3.1.9, 2.3.1.16 | - | -
hexadecenoyl-coa cis-trans isomerization | Hexadecenoyl-CoA => H+ + (2E)-Hexadecenoyl-CoA | cytosol | 5.3.3.8 | NZ_CP036532_1_2273782_2271833 or NZ_CP036532_1_379266_381437 | -
Octadecenoyl-coa cis-trans isomerization | Octadecenoyl-CoA => (2E)-Octadecenoyl-CoA | cytosol | 5.3.3.8 | NZ_CP036532_1_2273782_2271833 or NZ_CP036532_1_379266_381437 | -
tetradecenoyl-coa cis-trans isomerization | Tetradecenoyl-CoA => H+ + (2E)-Tetradecenoyl-CoA | cytosol | 5.3.3.8 | NZ_CP036532_1_2273782_2271833 or NZ_CP036532_1_379266_381437 | -
Enoyl-CoA hydratase | H2O + H+ + Methacrylyl-CoA <=> 3-Hydroxyisobutyryl-CoA | cytosol | 4.2.1.17 | NZ_CP036532_1_2273782_2271833 or NZ_CP036532_1_379266_381437 | -
3-Hydroxy-2-methylpropanoate:NAD+ oxidoreductase | NAD + (2R)-3-hydroxy-2-methylpropanoate <=> H+ + NADH + (2S)-2-methyl-3-oxopropanoate | cytosol | 1.1.1.35 | NZ_CP036532_1_2273788_2271812 or NZ_CP036532_1_379299_381452 or NZ_CP036532_1_904316_905152 | -

Genes: NZ_CP036532_1_2273788_2271812, NZ_CP036532_1_379299_381452, NZ_CP036532_1_2273782_2271833, NZ_CP036532_1_379266_381437, NZ_CP036532_1_904316_905152